# alpha-Linolenic acid metabolism - Agaricus bisporus var. burnettii JB137-S8
KEGG pathway abp00592
Organism: Agaricus bisporus var. burnettii JB137-S8 (Eukaryotes > Fungi > Basidiomycetes > Agaricomycetes)
Projected from a reference pathway through KEGG orthologs, so not all of it need apply to this organism.
Class: Metabolism > Lipid metabolism

[Reactions]
* OPC8-CoA => trans-2-Enoyl-OPC8-CoA. OPC8-CoA + FAD <=> trans-2-Enoyl-OPC8-CoA + FADH2 (R07888, EC 1.3.3.6). Catalysed by acyl-CoA oxidase: AGABI1DRAFT_108106 (AGABI1DRAFT108106), AGABI1DRAFT_43395 (AGABI1DRAFT43395), AGABI1DRAFT_79987 (AGABI1DRAFT79987).
* 3-Oxo-OPC8-CoA => OPC6-CoA. OPC6-CoA + Acetyl-CoA <=> CoA + 3-Oxo-OPC8-CoA (R07891, EC 2.3.1.16). Catalysed by acetyl-CoA acyltransferase 1: AGABI1DRAFT_112317 (AGABI1DRAFT112317), AGABI1DRAFT_32206 (AGABI1DRAFT32206), AGABI1DRAFT_51517 (AGABI1DRAFT51517).
* OPC6-CoA => trans-2-Enoyl-OPC6-CoA. OPC6-CoA + FAD <=> trans-2-Enoyl-OPC6-CoA + FADH2 (R07892, EC 1.3.3.6). Catalysed by acyl-CoA oxidase: AGABI1DRAFT_108106, AGABI1DRAFT_43395, AGABI1DRAFT_79987.
* 3-Oxo-OPC6-CoA => OPC4-CoA. OPC4-CoA + Acetyl-CoA <=> CoA + 3-Oxo-OPC6-CoA (R07895, EC 2.3.1.16). Catalysed by acetyl-CoA acyltransferase 1: AGABI1DRAFT_112317, AGABI1DRAFT_32206, AGABI1DRAFT_51517.
* OPC4-CoA => trans-2-Enoyl-OPC4-CoA. OPC4-CoA + FAD <=> trans-2-Enoyl-OPC4-CoA + FADH2 (R07896, EC 1.3.3.6). Catalysed by acyl-CoA oxidase: AGABI1DRAFT_108106, AGABI1DRAFT_43395, AGABI1DRAFT_79987.
* 3-Oxo-OPC4-CoA => (+)-7-Isojasmonic acid CoA. (+)-7-Isojasmonic acid CoA + Acetyl-CoA <=> CoA + 3-Oxo-OPC4-CoA (R07899, EC 2.3.1.16). Catalysed by acetyl-CoA acyltransferase 1: AGABI1DRAFT_112317, AGABI1DRAFT_32206, AGABI1DRAFT_51517.
